NAD biosynthesis in Eleftheria terrae P9846-PB

Genome GCF_030419005.1 (Betaproteobacteria); 9 of 9 orthologous groups present.

- NadB, Aspartate oxidase (COG0029; EC 1.4.3.16): N7L95_RS04325 (WP_301258591.1, 545 aa)
- NadA, Quinolinate synthase (COG0379; EC 2.5.1.72): N7L95_RS01565 (WP_301258067.1, 370 aa)
- NadC, Nicotinate-nucleotide pyrophosphorylase (COG0157; EC 2.4.2.19): N7L95_RS01560 (WP_301260235.1, 288 aa)
- PncB, Nicotinate phosphoribosyltransferase (COG1488; EC 6.3.4.21): N7L95_RS22235 (WP_301257432.1, 395 aa)
- NadD, Nicotinate mononucleotide adenylyltransferase (COG1057; EC 2.7.7.18): N7L95_RS22430 (WP_301257470.1, 204 aa)
- NadE, NAD+ synthase (COG0171; EC 6.3.1.5): N7L95_RS09340 (WP_301259545.1, 330 aa), N7L95_RS20375 (WP_301257073.1, 283 aa), N7L95_RS22230 (WP_301257431.1, 566 aa)
- NadR, Nicotinamide mononucleotide adenylyltransferase (COG1056; EC 2.7.7.1): N7L95_RS22225 (WP_301257430.1, 363 aa)
- PncC, Nicotinamide mononucleotide deamidase (COG1546; EC 3.5.1.42): N7L95_RS14225 (WP_301255903.1, 174 aa), N7L95_RS20380 (WP_301257074.1, 168 aa)
- NadR3, Ribosylnicotinamide kinase (COG3172; EC 2.7.1.22): N7L95_RS05940 (WP_301258898.1, 351 aa), N7L95_RS06305 (WP_301258967.1, 256 aa)
